One subsystem of EMBL GEMs Mycoplasma putrefaciens KS1, a genome-scale metabolic model of Mycoplasma putrefaciens KS1: 37 reactions and 15 genes.
The model file names no subsystems; reactions are grouped by the subsystem or pathway that their identifiers have in BiGG, VMH, KEGG or MetaCyc, so a group may be only a fragment of its pathway.

1. N-acetyl-D-mannosamine kinase, EC 2.7.1.60
   N-Acetyl-D-mannosamine + ATP -> N-Acetyl-D-mannosamine 6-phosphate + ADP + H+  (cytosol)
   Genes: WP_014034860.1

2. N-acetylmannosamine 6-phosphate epimerase, EC 5.1.3.9
   N-Acetyl-D-mannosamine 6-phosphate <-> N-Acetyl-D-glucosamine 6-phosphate  (cytosol)

3. Arginine deiminase, EC 3.5.3.6
   L-Arginine + H2O -> L-Citrulline + Ammonium  (cytosol)
   Genes: WP_014035227.1

4. Fatty acid oxidation (Butanoyl-CoA )
   Butanoyl-CoA + FAD + H2O + NAD+ -> Acetoacetyl-CoA + FADH2 + H+ + NADH  (cytosol)

5. Fructose-1-phosphate kinase, EC 2.7.1.56
   ATP + D-Fructose 1-phosphate -> ADP + D-Fructose 1,6-bisphosphate + H+  (cytosol)
   Genes: WP_014034772.1

6. Galactitol-1-phosphate dehydrogenase, EC 1.1.1.251, 1.1.1.
   Galactitol 1-phosphate + NAD+ <-> H+ + NADH + D-Tagatose 6-phosphate  (cytosol)

7. Phosphofructokinase, EC 2.7.1.56
   ATP + D-Tagatose 6-phosphate -> ADP + H+ + D-Tagatose 1,6-biphosphate  (cytosol)
   Genes: WP_014035278.1

8. Tagatose-bisphosphate aldolase, EC 4.1.2.40
   D-Tagatose 1,6-biphosphate <-> Dihydroxyacetone phosphate + Glyceraldehyde 3-phosphate  (cytosol)

9. Glycerol-3-phosphate dehydrogenase (NADP), EC 1.1.1.94
   Glycerol 3-phosphate + NADP+ <-> Dihydroxyacetone phosphate + H+ + NADPH  (cytosol)
   Genes: WP_014035133.1

10. Mannitol-1-phosphate 5-dehydrogenase, EC 1.1.1.17
   D-Mannitol 1-phosphate + NAD+ <-> D-Fructose 6-phosphate + H+ + NADH  (cytosol)
   Genes: WP_014035222.1

11. D-fructose 6-phosphate phosphatase
   D-Fructose 6-phosphate + H2O -> D-Fructose + Phosphate  (cytosol)
   Genes: WP_014035330.1

12. Hexokinase (D-fructose:ATP), EC 2.7.1.4
   ATP + D-Fructose -> ADP + D-Fructose 6-phosphate + H+  (cytosol)

13. Mannose-6-phosphate isomerase, EC 5.3.1.8
   D-Mannose 6-phosphate <-> D-Fructose 6-phosphate  (cytosol)
   Genes: WP_014034996.1

14. Maltodextrin glucosidase (maltoheptaose), EC 3.2.1.20
   H2O + Maltoheptaose -> D-Glucose + Maltohexaose  (cytosol)
   Genes: WP_014034856.1

15. Maltodextrin glucosidase (maltohexaose), EC 3.2.1.20
   H2O + Maltohexaose -> D-Glucose + Maltopentaose  (cytosol)
   Genes: WP_014034856.1

16. Maltodextrin glucosidase (maltopentaose), EC 3.2.1.74
   H2O + Maltopentaose -> D-Glucose + Maltotetraose  (cytosol)
   Genes: WP_014034856.1

17. Amylomaltase (maltotetraose), EC 2.4.1.25
   Maltose + Maltotetraose -> D-Glucose + Maltopentaose  (cytosol)

18. Maltodextrin phosphorylase (maltohexaose), EC 2.4.1.1
   Maltohexaose + Phosphate <-> D-Glucose 1-phosphate + Maltopentaose  (cytosol)

19. Maltodextrin phosphorylase (maltoheptaose), EC 2.4.1.1
   Maltoheptaose + Phosphate <-> D-Glucose 1-phosphate + Maltohexaose  (cytosol)

20. Phosphoglucomutase, EC 5.4.2.5
   D-Glucose 1-phosphate <-> D-Glucose 6-phosphate  (cytosol)
   Genes: WP_014035307.1

21. Maltodextrin glucosidase (maltotetraose)
   H2O + Maltotetraose -> D-Glucose + Maltotriose  (cytosol)
   Genes: WP_014034856.1

22. Amylomaltase (maltotriose), EC 2.4.1.25
   Maltose + Maltotriose -> D-Glucose + Maltotetraose  (cytosol)

23. Maltodextrin glucosidase (maltotriose), EC 3.2.1.20
   H2O + Maltotriose -> D-Glucose + Maltose  (cytosol)
   Genes: WP_014034856.1

24. Phosphomannomutase, EC 5.4.2.8
   D-Mannose 1-phosphate <-> D-Mannose 6-phosphate  (cytosol)
   Genes: WP_014034882.1

25. Mannose 6-phosphate phosphatase
   H2O + D-Mannose 6-phosphate -> D-Mannose + Phosphate  (cytosol)
   Genes: WP_014035330.1

26. Hexokinase (D-mannose:ATP), EC 2.7.1.7
   ATP + D-Mannose -> ADP + H+ + D-Mannose 6-phosphate  (cytosol)

27. Phosphopentomutase 2 (deoxyribose), EC 5.4.2.7
   2-Deoxy-D-ribose 1-phosphate <-> 2-Deoxy-D-ribose 5-phosphate  (cytosol)

28. Deoxyribose-phosphate aldolase, EC 4.1.2.4
   2-Deoxy-D-ribose 5-phosphate -> Acetaldehyde + Glyceraldehyde 3-phosphate  (cytosol)
   Genes: WP_014034883.1

29. Ribokinase, EC 2.7.1.15
   ATP + D-Ribose -> ADP + H+ + Alpha-D-Ribose 5-phosphate  (cytosol)

30. 4-methyl-2-oxopentaoate dehydrogenase (ferredoxin)
   4-Methyl-2-oxopentanoate + CoA + Ferredoxin (oxidized form 4:2) <-> CO2 + H+ + Isovaleryl-CoA + Ferredoxin (reduced form 4:2)  (cytosol)

31. 3-methyl-2-oxobutanoate dehydrogenase (ferredoxin)
   3-Methyl-2-oxobutanoate + CoA + Ferredoxin (oxidized form 4:2) <-> CO2 + H+ + Isobutyryl-CoA + Ferredoxin (reduced form 4:2)  (cytosol)

32. 3-methyl-2-oxopentanoate dehydrogenase (ferredoxin)
   (S)-3-Methyl-2-oxopentanoate + CoA + Ferredoxin (oxidized form 4:2) <-> CO2 + H+ + 2-Methylbutanoyl-CoA + Ferredoxin (reduced form 4:2)  (cytosol)

33. Acetate-CoA ligase (ADP-forming), EC 6.2.1.13
   ATP + CoA + Propionate (n-C3:0) -> ADP + Phosphate + Propanoyl-CoA  (cytosol)

34. Phosphate acetyltransferase, EC 2.3.1.8
   Phosphate + Propanoyl-CoA -> CoA + Propanoyl phosphate  (cytosol)
   Genes: WP_014035265.1

35. Propionate kinase, EC 2.7.2.15
   ADP + Propanoyl phosphate <-> ATP + Propionate (n-C3:0)  (cytosol)
   Genes: WP_014035264.1

36. Glycerol-3-phosphatase, EC 3.1.3.21
   Glycerol 3-phosphate + H2O -> Glycerol + Phosphate  (cytosol)
   Genes: WP_014035330.1

37. Glycerol kinase, EC 2.7.1.30
   ATP + Glycerol -> ADP + Glycerol 3-phosphate + H+  (cytosol)
   Genes: WP_014035281.1

Genes: WP_014034860.1, WP_014035227.1, WP_014034883.1, WP_014035330.1, WP_014034772.1, WP_014035133.1, WP_014035281.1, WP_014035222.1, WP_014034996.1, WP_014034856.1, WP_014035278.1, WP_014035307.1, WP_014034882.1, WP_014035264.1, WP_014035265.1

Subsystem: Alternate Carbon Metabolism